# Nucleotide metabolism > purines > ribonucleotide (RN) anabolism > adenylosuccinate lyase

Organism: Hordeum vulgare
Source: MapMan bin assignment (PLAZA 5.0)

Genes assigned to this bin (1):
- Horvu_MOREX_4H01G286600

Identifier: 6.1.1.8
Parent bin: Nucleotide metabolism > purines > ribonucleotide (RN) anabolism
